SapurV1A.0015s0840 targets (part 2 of 2)
Salix purpurea, PlantRegMap

Method: promoter motif matches that lie in conserved elements or pass the FunTFBS conservation filter

Targets with a motif in a conserved element, continued:
SapurV1A.0581s0130, SapurV1A.0991s0020, SapurV1A.0124s0260, SapurV1A.2229s0010, SapurV1A.0549s0160, SapurV1A.0322s0130, SapurV1A.0760s0080, SapurV1A.0111s0030, SapurV1A.0324s0040, SapurV1A.0338s0350, SapurV1A.0134s0120, SapurV1A.0518s0110, SapurV1A.0508s0160, SapurV1A.0033s0530, SapurV1A.0766s0200, SapurV1A.1114s0110, SapurV1A.0119s0040, SapurV1A.0315s0070, SapurV1A.0002s0700, SapurV1A.1723s0010, SapurV1A.0150s0140, SapurV1A.1483s0070, SapurV1A.2368s0040, SapurV1A.2128s0030, SapurV1A.0489s0090,
SapurV1A.0342s0010, SapurV1A.1029s0090, SapurV1A.0031s0020, SapurV1A.0033s0560, SapurV1A.0100s0380, SapurV1A.1360s0020, SapurV1A.0736s0130, SapurV1A.0180s0190, SapurV1A.0764s0010, SapurV1A.1945s0030, SapurV1A.0153s0570, SapurV1A.0333s0010, SapurV1A.4754s0010, SapurV1A.0200s0230, SapurV1A.0080s0250, SapurV1A.1854s0030, SapurV1A.0149s0270, SapurV1A.0289s0350, SapurV1A.0928s0170, SapurV1A.0115s0140, SapurV1A.1365s0120, SapurV1A.2368s0030, SapurV1A.3084s0010, SapurV1A.0718s0050, SapurV1A.0423s0180,
SapurV1A.0071s0580, SapurV1A.1031s0040, SapurV1A.0001s2500, SapurV1A.0690s0200, SapurV1A.0006s0130, SapurV1A.0537s0090, SapurV1A.0918s0160, SapurV1A.2479s0010, SapurV1A.3331s0010, SapurV1A.1504s0030, SapurV1A.0401s0230, SapurV1A.1401s0020, SapurV1A.0835s0130, SapurV1A.0215s0120, SapurV1A.1257s0090, SapurV1A.0817s0080, SapurV1A.0346s0150, SapurV1A.0525s0230, SapurV1A.3089s0030, SapurV1A.0266s0450, SapurV1A.1059s0050, SapurV1A.0867s0010, SapurV1A.0135s0080, SapurV1A.0114s0470, SapurV1A.0023s0500,
SapurV1A.0828s0060, SapurV1A.1611s0020, SapurV1A.0673s0080, SapurV1A.0890s0130, SapurV1A.0905s0070, SapurV1A.0635s0040, SapurV1A.0608s0240, SapurV1A.1288s0030, SapurV1A.0519s0090, SapurV1A.0065s0720, SapurV1A.0126s0360, SapurV1A.1769s0030, SapurV1A.1216s0090, SapurV1A.0055s0030, SapurV1A.0310s0240, SapurV1A.0492s0200, SapurV1A.2778s0040, SapurV1A.0010s1050, SapurV1A.0177s0280, SapurV1A.0116s0200, SapurV1A.0160s0240, SapurV1A.0833s0040, SapurV1A.0056s0140, SapurV1A.0222s0370, SapurV1A.0451s0270,
SapurV1A.0073s0430, SapurV1A.0444s0180, SapurV1A.0482s0010, SapurV1A.2062s0030, SapurV1A.0239s0160, SapurV1A.2970s0010, SapurV1A.0037s0050, SapurV1A.0842s0160, SapurV1A.0362s0390, SapurV1A.0014s1050, SapurV1A.1185s0070, SapurV1A.0883s0010, SapurV1A.0252s0400, SapurV1A.0029s0510, SapurV1A.0534s0200, SapurV1A.0927s0010, SapurV1A.0511s0100, SapurV1A.0186s0480, SapurV1A.3263s0010, SapurV1A.0716s0160, SapurV1A.1072s0110, SapurV1A.0004s0180, SapurV1A.0665s0060, SapurV1A.0070s0120, SapurV1A.0382s0270,
SapurV1A.0811s0020, SapurV1A.0169s0190, SapurV1A.0035s0540, SapurV1A.1092s0080, SapurV1A.0105s0390, SapurV1A.0260s0150, SapurV1A.0554s0230, SapurV1A.0167s0090, SapurV1A.0325s0200, SapurV1A.0453s0030, SapurV1A.1518s0060, SapurV1A.0899s0050, SapurV1A.0146s0100, SapurV1A.1389s0050, SapurV1A.0068s0160, SapurV1A.1688s0030, SapurV1A.0210s0130, SapurV1A.0091s0090, SapurV1A.0316s0130, SapurV1A.0423s0030, SapurV1A.0150s0170, SapurV1A.0070s0440, SapurV1A.0963s0080, SapurV1A.1344s0010, SapurV1A.1345s0030,
SapurV1A.0025s0570, SapurV1A.0324s0030, SapurV1A.1259s0030, SapurV1A.0343s0070, SapurV1A.0634s0140, SapurV1A.0657s0080, SapurV1A.0042s0680, SapurV1A.0085s0030, SapurV1A.1078s0010, SapurV1A.0231s0380, SapurV1A.0956s0030, SapurV1A.0287s0280, SapurV1A.0023s0660, SapurV1A.2179s0030, SapurV1A.0154s0040, SapurV1A.0443s0050, SapurV1A.0013s1090, SapurV1A.0013s0270, SapurV1A.0007s0080, SapurV1A.0033s0330, SapurV1A.0084s0590, SapurV1A.0167s0380, SapurV1A.0174s0050, SapurV1A.0516s0130, SapurV1A.1023s0050,
SapurV1A.0669s0010, SapurV1A.0017s0700, SapurV1A.0806s0110, SapurV1A.0098s0230, SapurV1A.1490s0010, SapurV1A.1554s0040, SapurV1A.0420s0260, SapurV1A.0364s0140, SapurV1A.0161s0180, SapurV1A.0448s0100, SapurV1A.0077s0100, SapurV1A.0233s0020, SapurV1A.0219s0380, SapurV1A.0760s0050, SapurV1A.0021s0280, SapurV1A.0238s0070, SapurV1A.1414s0070, SapurV1A.0018s0380, SapurV1A.1031s0020, SapurV1A.0657s0200, SapurV1A.0111s0420, SapurV1A.0476s0120, SapurV1A.1119s0050, SapurV1A.0038s0170, SapurV1A.0265s0200,
SapurV1A.0128s0110, SapurV1A.0029s0220, SapurV1A.0158s0460, SapurV1A.0045s0220, SapurV1A.0355s0090, SapurV1A.0266s0360, SapurV1A.0512s0140, SapurV1A.0263s0080, SapurV1A.0375s0110, SapurV1A.3628s0010, SapurV1A.0218s0440, SapurV1A.0431s0170, SapurV1A.0465s0050, SapurV1A.0103s0110, SapurV1A.0107s0250, SapurV1A.0204s0020, SapurV1A.0200s0040, SapurV1A.0255s0250, SapurV1A.0094s0360, SapurV1A.1409s0140, SapurV1A.1668s0050, SapurV1A.0731s0090, SapurV1A.0697s0130, SapurV1A.1156s0010, SapurV1A.1984s0010,
SapurV1A.0215s0440, SapurV1A.0259s0170, SapurV1A.0190s0290, SapurV1A.0036s0960, SapurV1A.3329s0010, SapurV1A.5757s0010, SapurV1A.0095s0050, SapurV1A.0306s0210, SapurV1A.0854s0100, SapurV1A.3294s0020, SapurV1A.0023s0820, SapurV1A.0116s0250, SapurV1A.0009s0540, SapurV1A.0848s0040, SapurV1A.0093s0320, SapurV1A.0211s0180, SapurV1A.0295s0170, SapurV1A.3567s0010, SapurV1A.0352s0030, SapurV1A.0043s0850, SapurV1A.1568s0010, SapurV1A.0055s0390, SapurV1A.0382s0120, SapurV1A.0045s0260, SapurV1A.0682s0110,
SapurV1A.0333s0240, SapurV1A.1304s0040, SapurV1A.0027s0290, SapurV1A.0018s0650, SapurV1A.0104s0150, SapurV1A.1537s0050, SapurV1A.2355s0030, SapurV1A.1541s0010, SapurV1A.1140s0090, SapurV1A.0822s0060, SapurV1A.0103s0100, SapurV1A.0058s0230, SapurV1A.0139s0250, SapurV1A.0365s0170, SapurV1A.2317s0030, SapurV1A.0754s0010, SapurV1A.1149s0030, SapurV1A.1240s0040, SapurV1A.0098s0510, SapurV1A.0220s0180, SapurV1A.0072s0060, SapurV1A.1781s0040, SapurV1A.2765s0020, SapurV1A.0393s0060, SapurV1A.0113s0470,
SapurV1A.0038s0330, SapurV1A.0093s0230, SapurV1A.0032s0630, SapurV1A.1636s0020, SapurV1A.2585s0010, SapurV1A.0364s0080, SapurV1A.0857s0210, SapurV1A.0331s0150, SapurV1A.0335s0110, SapurV1A.0386s0020, SapurV1A.1953s0020, SapurV1A.0500s0040, SapurV1A.0083s0280, SapurV1A.1496s0080, SapurV1A.0321s0140, SapurV1A.0956s0060, SapurV1A.0373s0040, SapurV1A.2038s0010, SapurV1A.0056s0080, SapurV1A.0014s0050, SapurV1A.0118s0300, SapurV1A.0004s0470, SapurV1A.0394s0010, SapurV1A.0810s0140, SapurV1A.0900s0020,
SapurV1A.2286s0020, SapurV1A.0271s0030, SapurV1A.0801s0130, SapurV1A.1146s0020, SapurV1A.0001s1050, SapurV1A.0418s0320, SapurV1A.2107s0040, SapurV1A.0203s0130, SapurV1A.0299s0340, SapurV1A.1170s0090, SapurV1A.0078s0080, SapurV1A.0226s0340, SapurV1A.0177s0160, SapurV1A.0078s0250, SapurV1A.4074s0020, SapurV1A.0025s0480, SapurV1A.0020s0110, SapurV1A.0971s0060, SapurV1A.1116s0100, SapurV1A.1448s0020, SapurV1A.0801s0180, SapurV1A.0012s0670, SapurV1A.0453s0130, SapurV1A.2698s0010, SapurV1A.0044s0160,
SapurV1A.0027s0150, SapurV1A.0047s0010, SapurV1A.0236s0180, SapurV1A.1346s0050, SapurV1A.1240s0050, SapurV1A.0542s0020, SapurV1A.0818s0100, SapurV1A.0014s1180, SapurV1A.0709s0020, SapurV1A.0599s0030, SapurV1A.0389s0170, SapurV1A.3174s0020, SapurV1A.0021s0300, SapurV1A.1275s0050, SapurV1A.0245s0130, SapurV1A.0278s0190, SapurV1A.1989s0020, SapurV1A.0931s0080, SapurV1A.1424s0010, SapurV1A.3014s0020, SapurV1A.0013s0400, SapurV1A.1305s0050, SapurV1A.0415s0050, SapurV1A.0542s0040, SapurV1A.0262s0290,
SapurV1A.0262s0270, SapurV1A.0093s0040, SapurV1A.0180s0230, SapurV1A.0332s0110, SapurV1A.0205s0380, SapurV1A.0439s0100, SapurV1A.0684s0120, SapurV1A.0040s0380, SapurV1A.0932s0110, SapurV1A.0899s0090, SapurV1A.2059s0010, SapurV1A.0383s0020, SapurV1A.1088s0030, SapurV1A.1212s0020, SapurV1A.0378s0200, SapurV1A.0245s0070, SapurV1A.2063s0040, SapurV1A.1256s0040, SapurV1A.0014s0640, SapurV1A.0012s0470, SapurV1A.1365s0040, SapurV1A.1772s0040, SapurV1A.0130s0200, SapurV1A.0016s1080, SapurV1A.1585s0030,
SapurV1A.0042s0230, SapurV1A.0172s0350, SapurV1A.0578s0110, SapurV1A.0045s0330, SapurV1A.0029s0330, SapurV1A.0210s0090, SapurV1A.0081s0720, SapurV1A.0133s0320, SapurV1A.1675s0020, SapurV1A.0487s0240, SapurV1A.0598s0100, SapurV1A.0024s0470, SapurV1A.0090s0850, SapurV1A.1221s0050, SapurV1A.0602s0080, SapurV1A.0189s0220, SapurV1A.1402s0010, SapurV1A.0089s0320, SapurV1A.0388s0150, SapurV1A.0082s0310, SapurV1A.0135s0180, SapurV1A.0212s0060, SapurV1A.0689s0070, SapurV1A.0724s0060, SapurV1A.1009s0020,
SapurV1A.1336s0050, SapurV1A.0242s0110, SapurV1A.1169s0070, SapurV1A.1793s0010, SapurV1A.0100s0240, SapurV1A.0289s0150, SapurV1A.1260s0050, SapurV1A.0140s0160, SapurV1A.0064s0180, SapurV1A.0656s0110, SapurV1A.0411s0060, SapurV1A.3459s0010, SapurV1A.0621s0130, SapurV1A.1040s0010, SapurV1A.1331s0040, SapurV1A.1114s0090, SapurV1A.0390s0300, SapurV1A.0040s0040, SapurV1A.0752s0120, SapurV1A.0200s0450, SapurV1A.0452s0200, SapurV1A.0520s0090, SapurV1A.1538s0030, SapurV1A.2050s0010, SapurV1A.0028s0630,
SapurV1A.0110s0380, SapurV1A.0037s0070, SapurV1A.0167s0250, SapurV1A.0001s1850, SapurV1A.0374s0300, SapurV1A.0198s0240, SapurV1A.0233s0130, SapurV1A.0962s0100, SapurV1A.0865s0140, SapurV1A.0729s0170, SapurV1A.0011s0320, SapurV1A.0195s0320, SapurV1A.2326s0020, SapurV1A.4388s0020, SapurV1A.0970s0180, SapurV1A.0259s0270, SapurV1A.0650s0020, SapurV1A.1078s0160, SapurV1A.1471s0010, SapurV1A.0040s0290, SapurV1A.0013s1050, SapurV1A.0834s0160, SapurV1A.0081s0460, SapurV1A.0164s0440, SapurV1A.0635s0050,
SapurV1A.0581s0100, SapurV1A.0122s0440, SapurV1A.0052s0300, SapurV1A.0823s0070, SapurV1A.2194s0010, SapurV1A.0252s0250, SapurV1A.0168s0100, SapurV1A.0498s0160, SapurV1A.0334s0030, SapurV1A.0099s0070, SapurV1A.0037s0060, SapurV1A.1847s0010, SapurV1A.0493s0180, SapurV1A.0008s0790, SapurV1A.1340s0010, SapurV1A.0829s0180, SapurV1A.0051s0590, SapurV1A.1460s0110, SapurV1A.1149s0050, SapurV1A.0762s0040, SapurV1A.1554s0030, SapurV1A.2068s0010, SapurV1A.0010s1130, SapurV1A.0305s0020, SapurV1A.0497s0020,
SapurV1A.0919s0090, SapurV1A.2416s0020, SapurV1A.0542s0130, SapurV1A.0449s0050, SapurV1A.0163s0390, SapurV1A.0706s0030, SapurV1A.0176s0420, SapurV1A.0245s0060, SapurV1A.0425s0060, SapurV1A.1916s0010, SapurV1A.0115s0180, SapurV1A.1103s0010, SapurV1A.1076s0040, SapurV1A.0256s0070, SapurV1A.0690s0040, SapurV1A.0604s0150, SapurV1A.1875s0010, SapurV1A.0080s0020, SapurV1A.0811s0120, SapurV1A.0015s0800, SapurV1A.0698s0010, SapurV1A.3879s0010, SapurV1A.0135s0340, SapurV1A.0382s0160, SapurV1A.1058s0080,
SapurV1A.1012s0050, SapurV1A.0442s0100, SapurV1A.0794s0150, SapurV1A.0130s0030, SapurV1A.0360s0230, SapurV1A.0461s0030, SapurV1A.0204s0070, SapurV1A.1822s0030, SapurV1A.1585s0010, SapurV1A.0190s0300, SapurV1A.0412s0160, SapurV1A.0013s0230, SapurV1A.0880s0050, SapurV1A.0092s0080, SapurV1A.0030s0370, SapurV1A.0505s0150, SapurV1A.0940s0010, SapurV1A.0057s0600, SapurV1A.0124s0300, SapurV1A.0608s0130, SapurV1A.0486s0140, SapurV1A.3704s0020, SapurV1A.0148s0030, SapurV1A.0316s0100, SapurV1A.0154s0180,
SapurV1A.0009s0580, SapurV1A.0429s0370, SapurV1A.0019s1040, SapurV1A.3053s0020, SapurV1A.0739s0020, SapurV1A.0056s0680, SapurV1A.0028s0480, SapurV1A.0168s0320, SapurV1A.0657s0040, SapurV1A.0774s0020, SapurV1A.0326s0400, SapurV1A.0010s0590, SapurV1A.0548s0100, SapurV1A.0263s0120, SapurV1A.1368s0050, SapurV1A.0374s0230, SapurV1A.0203s0220, SapurV1A.0208s0250, SapurV1A.0110s0470, SapurV1A.0119s0360, SapurV1A.0332s0300, SapurV1A.0246s0200, SapurV1A.1897s0010, SapurV1A.1784s0050, SapurV1A.0069s0220,
SapurV1A.0910s0010, SapurV1A.1370s0060, SapurV1A.0032s0490, SapurV1A.3056s0010, SapurV1A.0162s0250, SapurV1A.0662s0050, SapurV1A.0185s0190, SapurV1A.3592s0010, SapurV1A.0364s0200, SapurV1A.0015s0820, SapurV1A.0025s0160, SapurV1A.0031s0500, SapurV1A.0656s0100, SapurV1A.0971s0050, SapurV1A.0126s0330, SapurV1A.1130s0100, SapurV1A.0517s0240, SapurV1A.0634s0160, SapurV1A.0031s0120, SapurV1A.0001s2610, SapurV1A.0195s0240, SapurV1A.0144s0130, SapurV1A.0080s0360, SapurV1A.0001s2030, SapurV1A.0338s0340,
SapurV1A.1271s0040, SapurV1A.0043s0590, SapurV1A.1480s0030, SapurV1A.3093s0010, SapurV1A.1780s0030, SapurV1A.0550s0200, SapurV1A.0006s1510, SapurV1A.0272s0200, SapurV1A.0787s0020, SapurV1A.0715s0010, SapurV1A.0451s0090, SapurV1A.0058s0310, SapurV1A.0597s0020, SapurV1A.0634s0150, SapurV1A.0803s0010, SapurV1A.0705s0030, SapurV1A.0210s0030, SapurV1A.0370s0080, SapurV1A.0033s0510, SapurV1A.0079s0320, SapurV1A.0131s0090, SapurV1A.2228s0020, SapurV1A.0113s0330, SapurV1A.0436s0200, SapurV1A.0242s0150,
SapurV1A.0919s0010, SapurV1A.0171s0280, SapurV1A.1211s0020, SapurV1A.0039s0150, SapurV1A.0670s0090, SapurV1A.0151s0410, SapurV1A.0010s0860, SapurV1A.0324s0100, SapurV1A.1729s0020, SapurV1A.0679s0050, SapurV1A.0006s0800, SapurV1A.0054s0170, SapurV1A.0480s0260, SapurV1A.0045s0740, SapurV1A.0152s0510, SapurV1A.1178s0060, SapurV1A.0393s0050, SapurV1A.0828s0030, SapurV1A.1210s0030, SapurV1A.0136s0070, SapurV1A.0016s0800, SapurV1A.0812s0070, SapurV1A.1259s0010, SapurV1A.0470s0070, SapurV1A.0051s0620,
SapurV1A.0435s0170, SapurV1A.2326s0010, SapurV1A.0007s0220, SapurV1A.0127s0240, SapurV1A.1958s0010, SapurV1A.0002s0330, SapurV1A.0125s0530, SapurV1A.0261s0110, SapurV1A.0505s0130, SapurV1A.0727s0040, SapurV1A.1150s0150, SapurV1A.0840s0060, SapurV1A.0077s0130, SapurV1A.1447s0080, SapurV1A.0032s0200, SapurV1A.0667s0140, SapurV1A.0055s0290, SapurV1A.0937s0120, SapurV1A.0004s0570, SapurV1A.1095s0050, SapurV1A.1335s0050, SapurV1A.0422s0080, SapurV1A.0786s0060, SapurV1A.1651s0070, SapurV1A.0053s0360,
SapurV1A.0248s0200, SapurV1A.0324s0090, SapurV1A.0023s0870, SapurV1A.0046s0090, SapurV1A.0959s0020, SapurV1A.0045s0240, SapurV1A.1141s0010, SapurV1A.1081s0090, SapurV1A.0206s0430, SapurV1A.1183s0080, SapurV1A.0625s0120, SapurV1A.0009s0520, SapurV1A.0353s0150, SapurV1A.0779s0050, SapurV1A.0374s0360, SapurV1A.3775s0020, SapurV1A.0181s0110, SapurV1A.0842s0150, SapurV1A.0254s0080, SapurV1A.0022s0220, SapurV1A.0002s0920, SapurV1A.0414s0030, SapurV1A.0446s0220, SapurV1A.2065s0030, SapurV1A.0079s0530,
SapurV1A.1382s0010, SapurV1A.0230s0070, SapurV1A.0147s0160, SapurV1A.0088s0400, SapurV1A.0721s0030, SapurV1A.0035s0480, SapurV1A.0091s0360, SapurV1A.0910s0100, SapurV1A.0017s0900, SapurV1A.0873s0090, SapurV1A.3094s0030, SapurV1A.0013s0370, SapurV1A.0344s0110, SapurV1A.0495s0110, SapurV1A.1401s0050, SapurV1A.0003s0190, SapurV1A.1098s0160, SapurV1A.0232s0090, SapurV1A.0053s0670, SapurV1A.0533s0230, SapurV1A.0448s0010, SapurV1A.0042s0630, SapurV1A.0020s0710, SapurV1A.0135s0050, SapurV1A.1006s0020,
SapurV1A.0183s0310, SapurV1A.0407s0040, SapurV1A.0504s0100, SapurV1A.0870s0140, SapurV1A.0003s0880, SapurV1A.0766s0160, SapurV1A.0771s0040, SapurV1A.0170s0150, SapurV1A.0869s0010, SapurV1A.0192s0120, SapurV1A.0535s0110, SapurV1A.0938s0040, SapurV1A.0909s0150, SapurV1A.0335s0040, SapurV1A.0076s0400, SapurV1A.0080s0200, SapurV1A.0227s0230, SapurV1A.0499s0160, SapurV1A.5857s0010, SapurV1A.1150s0090, SapurV1A.0078s0480, SapurV1A.0360s0070, SapurV1A.0201s0240, SapurV1A.0929s0050, SapurV1A.1197s0170,
SapurV1A.0012s0760, SapurV1A.0125s0120, SapurV1A.0571s0050, SapurV1A.0792s0050, SapurV1A.0398s0170, SapurV1A.0354s0060, SapurV1A.0044s0450, SapurV1A.2238s0010, SapurV1A.1225s0050, SapurV1A.0411s0160, SapurV1A.0040s0200, SapurV1A.0403s0030, SapurV1A.0361s0310, SapurV1A.2274s0010, SapurV1A.0445s0060, SapurV1A.1312s0010, SapurV1A.0456s0270, SapurV1A.0136s0060, SapurV1A.0205s0160, SapurV1A.0031s0380, SapurV1A.1100s0100, SapurV1A.0848s0060, SapurV1A.1120s0040, SapurV1A.0703s0140, SapurV1A.0629s0060,
SapurV1A.2614s0020, SapurV1A.0420s0070, SapurV1A.0772s0170, SapurV1A.0790s0170, SapurV1A.1438s0080, SapurV1A.0070s0560, SapurV1A.0054s0100, SapurV1A.0712s0110, SapurV1A.0703s0150, SapurV1A.0054s0530, SapurV1A.0424s0240, SapurV1A.0402s0190, SapurV1A.0958s0110, SapurV1A.0076s0090, SapurV1A.0571s0200, SapurV1A.1666s0050, SapurV1A.0015s0740, SapurV1A.0030s0400, SapurV1A.0768s0090, SapurV1A.0125s0450, SapurV1A.1034s0140, SapurV1A.0430s0200, SapurV1A.0571s0110, SapurV1A.0019s0050, SapurV1A.0071s0100,
SapurV1A.0124s0120, SapurV1A.0045s0410, SapurV1A.1585s0020, SapurV1A.4249s0010, SapurV1A.0860s0060, SapurV1A.0111s0170, SapurV1A.1219s0060, SapurV1A.1311s0070, SapurV1A.0043s0360, SapurV1A.1304s0030, SapurV1A.0497s0010, SapurV1A.0206s0280, SapurV1A.0133s0420, SapurV1A.0236s0140, SapurV1A.0081s0660, SapurV1A.0740s0010, SapurV1A.0001s1530, SapurV1A.0554s0120, SapurV1A.0238s0080, SapurV1A.0253s0340, SapurV1A.1245s0060, SapurV1A.0194s0040, SapurV1A.0525s0180, SapurV1A.0078s0400, SapurV1A.0018s0760,
SapurV1A.0524s0150, SapurV1A.3851s0010, SapurV1A.0007s0750, SapurV1A.0220s0430, SapurV1A.0652s0050, SapurV1A.0525s0260, SapurV1A.0064s0330, SapurV1A.0362s0300, SapurV1A.1078s0200, SapurV1A.0173s0220, SapurV1A.0056s0130, SapurV1A.0101s0120, SapurV1A.0107s0290, SapurV1A.0635s0100, SapurV1A.0862s0060, SapurV1A.0033s0660, SapurV1A.0112s0130, SapurV1A.0033s0370, SapurV1A.1249s0130, SapurV1A.1438s0100, SapurV1A.1828s0030, SapurV1A.0306s0260, SapurV1A.0091s0080, SapurV1A.0680s0120, SapurV1A.0458s0020,
SapurV1A.1458s0080, SapurV1A.0957s0010, SapurV1A.0078s0090, SapurV1A.2315s0020, SapurV1A.0501s0020, SapurV1A.0047s0280, SapurV1A.0233s0280, SapurV1A.0107s0160, SapurV1A.1922s0020, SapurV1A.2762s0020, SapurV1A.0001s2490, SapurV1A.1090s0070, SapurV1A.1467s0050, SapurV1A.0451s0070, SapurV1A.0110s0410, SapurV1A.0974s0140, SapurV1A.2971s0010, SapurV1A.0259s0180, SapurV1A.0477s0200, SapurV1A.0722s0040, SapurV1A.0040s0260, SapurV1A.0924s0030, SapurV1A.0265s0020, SapurV1A.0677s0090, SapurV1A.1582s0030,
SapurV1A.0164s0270, SapurV1A.0975s0080, SapurV1A.0158s0220, SapurV1A.0705s0070, SapurV1A.0083s0020, SapurV1A.0460s0160, SapurV1A.1254s0060, SapurV1A.1606s0050, SapurV1A.0559s0120, SapurV1A.0113s0240, SapurV1A.0049s0030, SapurV1A.0018s0430, SapurV1A.0011s0150, SapurV1A.1254s0050, SapurV1A.0608s0020, SapurV1A.0217s0090, SapurV1A.1594s0030, SapurV1A.0131s0260, SapurV1A.0086s0480, SapurV1A.0197s0070, SapurV1A.0059s0510, SapurV1A.1416s0010, SapurV1A.3909s0010, SapurV1A.0239s0070, SapurV1A.0006s0760,
SapurV1A.0411s0030, SapurV1A.0523s0140, SapurV1A.0049s0370, SapurV1A.0413s0020, SapurV1A.0248s0190, SapurV1A.0001s0710, SapurV1A.1208s0080, SapurV1A.0427s0100, SapurV1A.1617s0080, SapurV1A.0025s0910, SapurV1A.0037s0020, SapurV1A.0668s0200, SapurV1A.0493s0120, SapurV1A.1127s0040, SapurV1A.0570s0150, SapurV1A.0250s0040, SapurV1A.1105s0130, SapurV1A.0068s0360, SapurV1A.0228s0290, SapurV1A.0012s0260, SapurV1A.1313s0020, SapurV1A.1339s0080, SapurV1A.0649s0040, SapurV1A.0093s0220, SapurV1A.0008s0450,
SapurV1A.1512s0010, SapurV1A.0023s0110, SapurV1A.1400s0040, SapurV1A.1257s0010, SapurV1A.1275s0070, SapurV1A.1648s0030, SapurV1A.0729s0240, SapurV1A.2984s0030, SapurV1A.0101s0150, SapurV1A.0375s0220, SapurV1A.0468s0050, SapurV1A.1479s0030, SapurV1A.0421s0130, SapurV1A.0131s0060, SapurV1A.0764s0020, SapurV1A.1226s0010, SapurV1A.3521s0020, SapurV1A.3131s0030, SapurV1A.1850s0050, SapurV1A.0345s0290, SapurV1A.0587s0070, SapurV1A.2924s0020, SapurV1A.0515s0010, SapurV1A.3612s0010, SapurV1A.4146s0010,
SapurV1A.0003s1020, SapurV1A.0048s0720, SapurV1A.0070s0160, SapurV1A.1996s0010, SapurV1A.0681s0030, SapurV1A.1662s0030, SapurV1A.2713s0040, SapurV1A.0407s0210, SapurV1A.3531s0020, SapurV1A.0200s0180, SapurV1A.0439s0240, SapurV1A.0798s0080, SapurV1A.0099s0230, SapurV1A.0294s0090, SapurV1A.0210s0160, SapurV1A.0504s0050, SapurV1A.1020s0030, SapurV1A.0111s0070, SapurV1A.0094s0340, SapurV1A.0188s0060, SapurV1A.0585s0050, SapurV1A.0949s0060, SapurV1A.1017s0070, SapurV1A.0821s0150, SapurV1A.1544s0010,
SapurV1A.0095s0680, SapurV1A.0482s0100, SapurV1A.0554s0200, SapurV1A.1508s0020, SapurV1A.0017s1030, SapurV1A.0177s0170, SapurV1A.0196s0080, SapurV1A.0130s0480, SapurV1A.0027s0300, SapurV1A.0029s0500, SapurV1A.0200s0260, SapurV1A.0480s0010, SapurV1A.0555s0010, SapurV1A.0001s0430, SapurV1A.2420s0010, SapurV1A.0295s0200, SapurV1A.0555s0070, SapurV1A.3069s0040, SapurV1A.1967s0010, SapurV1A.3061s0020, SapurV1A.0312s0040, SapurV1A.0521s0060, SapurV1A.0137s0180, SapurV1A.0091s0180, SapurV1A.0423s0240,
SapurV1A.0403s0010, SapurV1A.0064s0390, SapurV1A.0558s0110, SapurV1A.0950s0040, SapurV1A.0012s0060, SapurV1A.0004s0360, SapurV1A.0021s0250, SapurV1A.0188s0250, SapurV1A.0863s0180, SapurV1A.1453s0010, SapurV1A.2939s0040, SapurV1A.1156s0120, SapurV1A.0832s0160, SapurV1A.0104s0140, SapurV1A.0038s0280, SapurV1A.0104s0330, SapurV1A.0182s0260, SapurV1A.0972s0030, SapurV1A.0035s0220, SapurV1A.0048s0200, SapurV1A.0084s0420, SapurV1A.0008s0690, SapurV1A.0007s0120, SapurV1A.0010s1140, SapurV1A.0711s0050,
SapurV1A.0087s0100, SapurV1A.1917s0020, SapurV1A.1507s0030, SapurV1A.0183s0180, SapurV1A.0754s0040, SapurV1A.0103s0290, SapurV1A.1049s0030, SapurV1A.0145s0250, SapurV1A.0075s0090, SapurV1A.0295s0190, SapurV1A.1817s0040, SapurV1A.0027s0060, SapurV1A.0998s0020, SapurV1A.3069s0030, SapurV1A.0445s0120, SapurV1A.1225s0100, SapurV1A.0101s0450, SapurV1A.0049s0360, SapurV1A.1430s0010, SapurV1A.0369s0400, SapurV1A.0536s0070, SapurV1A.1262s0020, SapurV1A.1971s0030, SapurV1A.0924s0080, SapurV1A.0352s0050,
SapurV1A.0796s0070, SapurV1A.0236s0110, SapurV1A.0700s0020, SapurV1A.0259s0190, SapurV1A.0159s0130, SapurV1A.0416s0120, SapurV1A.4666s0010, SapurV1A.0234s0030, SapurV1A.0071s0610, SapurV1A.0766s0190, SapurV1A.0125s0520, SapurV1A.0250s0240, SapurV1A.0559s0250, SapurV1A.1179s0020, SapurV1A.3983s0010, SapurV1A.0506s0180, SapurV1A.0277s0170, SapurV1A.0633s0030, SapurV1A.0319s0130, SapurV1A.0150s0330, SapurV1A.1836s0050
